EMBL GEMs Bacillus caseinilyticus SP: Glycolysis / Gluconeogenesis
Organism: Bacillus caseinilyticus SP
21 reactions and 32 genes.
The model file names no subsystems; reactions are grouped by the subsystem or pathway that their identifiers have in BiGG, VMH, KEGG or MetaCyc, so a group may be only a fragment of its pathway.

1. Alcohol dehydrogenase (ethanol, NADP) (ALCD2y), EC 1.1.1.1, 1.1.1.184, 1.1.1.2
   Ethanol + NADP+ <-> Acetaldehyde + H+ + NADPH  (cytosol)
   Genes: WP_090891060.1 or WP_090891556.1

2. Enolase (ENO), EC 4.2.1.11
   D-Glycerate 2-phosphate <-> H2O + Phosphoenolpyruvate  (cytosol)
   Genes: WP_090891390.1

3. Pyruvate kinase (PYK), EC 2.7.1.40
   ADP + H+ + Phosphoenolpyruvate -> ATP + Pyruvate  (cytosol)
   Genes: WP_090892311.1

4. L-lactate dehydrogenase (LDH_L), EC 1.1.1.27
   L-Lactate + NAD+ <-> H+ + NADH + Pyruvate  (cytosol)
   Genes: WP_090886451.1

5. Pyruvate dehydrogenase (PDH), EC 2.3.1.12
   CoA + NAD+ + Pyruvate -> Acetyl-CoA + CO2 + NADH  (cytosol)
   Genes: (WP_090887628.1 and WP_090887631.1 and WP_090887634.1) or (WP_090887628.1 and WP_090887631.1 and WP_090887634.1 and WP_090887637.1)

6. Phosphoenolpyruvate synthase (PPS), EC 2.7.9.2
   ATP + H2O + Pyruvate -> AMP + 2 H+ + Phosphoenolpyruvate + Phosphate  (cytosol)
   Genes: WP_090884134.1

7. Glycine-cleavage complex (GCCc), EC 1.8.1.4
   NAD+ + Dihydrolipolprotein -> H+ + NADH + Lipoylprotein  (cytosol)
   Genes: WP_090887628.1

8. Phosphoglycerate mutase (PGM), EC 5.4.2.12
   D-Glycerate 2-phosphate <-> 3-Phospho-D-glycerate  (cytosol)
   Genes: WP_090889805.1 or WP_090892513.1

9. Fructose-bisphosphate aldolase (FBA), EC 4.1.2.13
   D-Fructose 1,6-bisphosphate <-> Dihydroxyacetone phosphate + Glyceraldehyde 3-phosphate  (cytosol)
   Genes: WP_090891713.1 or WP_090891866.1

10. Triose-phosphate isomerase (TPI), EC 5.3.1.1
   Dihydroxyacetone phosphate <-> Glyceraldehyde 3-phosphate  (cytosol)
   Genes: WP_090891385.1

11. Glyceraldehyde-3-phosphate dehydrogenase (GAPD), EC 1.2.1.59
   Glyceraldehyde 3-phosphate + NAD+ + Phosphate <-> 3-Phospho-D-glyceroyl phosphate + H+ + NADH  (cytosol)
   Genes: WP_090891381.1

12. Fructose-bisphosphatase (FBP), EC 3.1.3.11
   D-Fructose 1,6-bisphosphate + H2O -> D-Fructose 6-phosphate + Phosphate  (cytosol)
   Genes: WP_090891870.1 or WP_090892630.1

13. Phosphofructokinase (PFK), EC 2.7.1.11
   ATP + D-Fructose 6-phosphate -> ADP + D-Fructose 1,6-bisphosphate + H+  (cytosol)
   Genes: WP_090886018.1 or WP_090892312.1 or WP_090892975.1

14. Glucose-6-phosphate isomerase (PGI), EC 5.3.1.9
   D-Glucose 6-phosphate <-> D-Fructose 6-phosphate  (cytosol)
   Genes: WP_090892065.1

15. Glucose-6-phosphate phosphatase (G6PP), EC 3.1.3.9
   D-Glucose 6-phosphate + H2O -> D-Glucose + Phosphate  (cytosol)
   Genes: WP_090892858.1

16. Hexokinase (D-glucose:ATP) (HEX1), EC 2.7.1.2
   ATP + D-Glucose -> ADP + D-Glucose 6-phosphate + H+  (cytosol)
   Genes: WP_090886466.1 or WP_090889943.1 or WP_090892362.1

17. 1,4-alpha-glucan branching enzyme (glycogen -> bglycogen) (GLBRAN2), EC 2.4.1.18
   Glycogen -> Branching glycogen  (cytosol)
   Genes: WP_090888869.1

18. Glycogen debranching enzyme (bglycogen -> glycogen) (GLDBRAN2), EC 2.4.1.18
   Branching glycogen -> Glycogen  (cytosol)

19. Glycogen phosphorylase (GLCP)
   Glycogen + Phosphate -> D-Glucose 1-phosphate  (cytosol)
   Genes: WP_090888862.1 or WP_090888869.1

20. Glucose-1-phosphate adenylyltransferase (GLGC), EC 2.7.7.27
   ATP + D-Glucose 1-phosphate + H+ -> ADPglucose + Diphosphate  (cytosol)
   Genes: WP_090888866.1 or WP_090889539.1

21. Glycogen synthase (ADPGlc) (GLCS1), EC 2.4.1.21
   ADPglucose -> ADP + Glycogen + H+  (cytosol)
   Genes: WP_090888041.1 or WP_090888864.1

Genes: WP_090891060.1, WP_090891556.1, WP_090891390.1, WP_090891713.1, WP_090891866.1, WP_090891870.1, WP_090892630.1, WP_090892858.1, WP_090891381.1, WP_090887628.1, WP_090888869.1, WP_090888862.1, WP_090888041.1, WP_090888864.1, WP_090888866.1, WP_090889539.1, WP_090886466.1, WP_090889943.1, WP_090892362.1, WP_090886451.1, WP_090887631.1, WP_090887634.1, WP_090887637.1, WP_090886018.1, WP_090892312.1, WP_090892975.1, WP_090892065.1, WP_090889805.1, WP_090892513.1, WP_090884134.1, WP_090892311.1, WP_090891385.1